Peptidoglycan biosynthesis in Sutterella megalosphaeroides
Subsystem of 2259134.3 (emmamglass/ProbioticsAndWomensHealth), a genome-scale metabolic model of Sutterella megalosphaeroides. It holds 8 reactions and 8 genes.
The model file names no subsystems; reactions are grouped by the subsystem or pathway that their identifiers have in BiGG, VMH, KEGG or MetaCyc, so a group may be only a fragment of its pathway.
The model names genes by KEGG entries, such as sutt:SUTMEG_00050. These are probably homologs, not this organism's own genes.

1. Undecaprenyl-diphosphate phosphohydrolase (rxn03901_c), EC 3.6.1.27
   Bactoprenyl diphosphate + H2O → Undecaprenylphosphate + Phosphate + 2 H+  (cytosol)
   Genes: sutt:SUTMEG_00050 or cari:FNU76_10650

2. Udpmurac(Oyl-L-Ala-D-Gamma-Glu-L-Lys-D-Ala-D-Ala):Undecaprenyl-Phosphate Phospho-N-Acetylmuramoyl-Pentapeptide-Transferase (rxn03903_c), EC 2.7.8.13
   UDPMurAc(oyl-L-Ala-D-gamma-Glu-L-Lys-D-Ala-D-Ala) + Undecaprenylphosphate ⇌ MurAc(oyl-L-Ala-D-gamma-Glu-L-Lys-D-Ala-D-Ala)-diphospho- undecaprenol + UMP  (cytosol)
   Genes: sutt:SUTMEG_03930

3. Udp-N-Acetylmuramoyl-L-Alanyl-Gamma-D-Glutamyl-Meso-2,6-Diaminopimeloyl-D-Alanyl-D-Alanine:Undecaprenyl-Phosphate Phospho-N-Acetylmuramoyl-Pentapeptide-Transferase (rxn03904_c), EC 2.7.8.13
   Undecaprenylphosphate + UDP-N-acetylmuramoyl-L-alanyl-D-glutamyl-6-carboxy-L-lysyl-D-alanyl- D-alanine ⇌ UMP + Undecaprenyl-diphospho-N-acetylmuramoyl-L-alanyl-D-glutamyl-meso-2-6-diaminopimeloyl-D-alanyl-D-alanine  (cytosol)
   Genes: sutt:SUTMEG_03930

4. Udp-N-Acetyl-D-Glucosamine:Undecaprenyl-Diphospho-N-Acetylmuramoyl-L-Alanyl-Gamma-D-Glutamyl-Meso-2,6-Diaminopimeloyl-D-Alanyl-D-Alanine 4-Beta-N-Acetylglucosaminlytransferase (rxn03408_c), EC 2.4.1.227
   Undecaprenyl-diphospho-N-acetylmuramoyl-L-alanyl-D-glutamyl-meso-2-6-diaminopimeloyl-D-alanyl-D-alanine + UDP-N-acetylglucosamine ⇌ Undecaprenyl-diphospho-N-acetylmuramoyl--N-acetylglucosamine-L-ala-D-glu-meso-2-6-diaminopimeloyl-D-ala-D-ala + UDP  (cytosol)
   Genes: sutt:SUTMEG_03960 or lxy:O159_16300

5. Udp-N-Acetyl-D-Glucosamine:N-Acetyl-Alpha-D-Muramyl(Oyl-L-Ala-Gamma-D-Glu-L-Lys-D-Ala-D-Ala)-Diphosphoundecaprenol 4-Beta-N-Acetylglucosaminlytransferase (rxn03933_c), EC 2.4.1.227
   MurAc(oyl-L-Ala-D-gamma-Glu-L-Lys-D-Ala-D-Ala)-diphospho- undecaprenol + UDP-N-acetylglucosamine ⇌ Undecaprenyl-diphospho-N-acetylmuramoyl-(N-acetylglucosamine)-L-alanyl-gamma-D-glutamyl-L-lysyl-D-alanyl-D-alanine + UDP  (cytosol)
   Genes: sutt:SUTMEG_03960 or lxy:O159_16300

6. Udp-N-Acetylmuramoyl-L-Alanyl-D-Glutamyl-L-Lysine:Alanyl-D-Alanine Ligase (Adp-Forming) (rxn03140_c), EC 6.3.2.10
   UDP-N-acetylmuramoyl-L-alanyl-D-glutamyl-L-lysine + ATP + Ala-Ala ⇌ UDP-N-acetylmuramoyl-L-alanyl-D-glutamyl-L-lysyl-D-alanyl-D-alanine + ADP + Phosphate + H+  (cytosol)
   Genes: hmo:HM1_1592 or sutt:SUTMEG_03920 or halk:CUU95_12670

7. UDP-N-acetylmuramoyl-L-alanyl-D-glutamate:L-lysine ligase (rxn02010_c), EC 6.3.2.7
   ATP + L-Lysine + UDP-N-acetylmuramoyl-L-alanyl-D-glutamate → UDP-N-acetylmuramoyl-L-alanyl-gamma-D-glutamyl-L-lysine + ADP + Phosphate + H+  (cytosol)

8. UDP-N-acetylmuramoyl-L-alanyl-D-glutamyl-L-lysine:alanyl-D-alanine (rxn03141_c), EC 6.3.2.10
   UDP-N-acetylmuramoyl-L-alanyl-gamma-D-glutamyl-L-lysine + ATP + Ala-Ala → UDPMurAc(oyl-L-Ala-D-gamma-Glu-L-Lys-D-Ala-D-Ala) + ADP + Phosphate + H+  (cytosol)